Acetyl-CoA biosynthesis in Aquitalea aquatica

Class: Metabolic intermediate biosynthesis. Proteins placed by automatic annotation (unreviewed entries).

Sub-pathway: acetyl-CoA from acetate
Step 1 of 2: acetate kinase (EC 2.7.2.1). Genes: ackA (H2Z84_01585, A0A838XZK3), ackA (H2Z84_21020, A0A838Y5U0)
  acetate + ATP = acetyl phosphate + ADP [RHEA:11352]
Step 2 of 2: phosphate acetyltransferase (EC 2.3.1.8). Genes: pta (H2Z84_01580, A0A838Y3E5)
  acetyl-CoA + phosphate = acetyl phosphate + CoA [RHEA:19521]
